# Biosynthesis of siderophore group nonribosomal peptides - Pigmentiphaga sp. H8
KEGG pathway pig01053
Organism: Pigmentiphaga sp. H8 (Prokaryotes > Bacteria > Betaproteobacteria > Pigmentiphaga)
Projected from a reference pathway through KEGG orthologs, so not all of it need apply to this organism.
Class: Metabolism > Metabolism of terpenoids and polyketides

[Reactions]
2,3-Dihydroxybenzoate => Enterochelin. 6 ATP + 3 2,3-Dihydroxybenzoate + 3 L-Serine <=> Enterochelin + 6 AMP + 6 Diphosphate (R07644, EC 6.3.2.14). Catalysed by 2,3-dihydroxybenzoate---[aryl-carrier protein] ligase: EGT29_07010.
Isochorismate => Salicylate. Isochorismate <=> Salicylate + Pyruvate (R06602, EC 4.2.99.21). Catalysed by isochorismate pyruvate lyase: EGT29_23965.
